Pathway: Benzoate degradation - Exiguobacterium acetylicum
KEGG pathway eace00362
Organism: Exiguobacterium acetylicum (Prokaryotes > Bacteria > Bacilli > Exiguobacterium)
Derived from the reference map by orthology, which does not show that the pathway is active here.
Class: Metabolism > Xenobiotics biodegradation and metabolism

Reactions
  Catechol => 2-Hydroxymuconate semialdehyde. Catechol + Oxygen <=> 2-Hydroxymuconate semialdehyde (R00816, EC 1.13.11.2). Catalysed by catechol 2,3-dioxygenase: KKI46_01710.
  2-Hydroxymuconate <=> gamma-Oxalocrotonate (R03966, EC 5.3.2.6). Catalysed by 4-oxalocrotonate tautomerase: KKI46_01515.
  3-Oxoadipyl-CoA => Succinyl-CoA + Acetyl-CoA. Succinyl-CoA + Acetyl-CoA <=> CoA + 3-Oxoadipyl-CoA (R00829, EC 2.3.1.16). Catalysed by acetyl-CoA acyltransferase: KKI46_12890.
  2-Carboxy-2,5-dihydro-5-oxofuran-2-acetate <=> 2-Oxo-2,3-dihydrofuran-5-acetate. 2-Carboxy-2,5-dihydro-5-oxofuran-2-acetate <=> 2-Oxo-2,3-dihydrofuran-5-acetate + CO2 (R03470, EC 4.1.1.44). Catalysed by 4-carboxymuconolactone decarboxylase: KKI46_15480.
  3-Hydroxypimeloyl-CoA => 3-Oxopimeloyl-CoA. 3-Hydroxypimeloyl-CoA + NAD+ <=> 3-Oxopimeloyl-CoA + NADH + H+ (R05305, EC 1.1.1.35). Catalysed by 3-hydroxyacyl-CoA dehydrogenase: KKI46_12895.
  3-Oxopimeloyl-CoA => Glutaryl-CoA. 3-Oxopimeloyl-CoA + CoA <=> Glutaryl-CoA + Acetyl-CoA (R05586, EC 2.3.1.16). Catalysed by acetyl-CoA acyltransferase: KKI46_12890.
  (S)-3-Hydroxybutanoyl-CoA => Acetoacetyl-CoA. (S)-3-Hydroxybutanoyl-CoA + NADP+ <=> Acetoacetyl-CoA + NADPH + H+ (R01976, EC 1.1.1.157). Catalysed by 3-hydroxybutyryl-CoA dehydrogenase: KKI46_02295.
  Acetoacetyl-CoA => Acetyl-CoA. 2 Acetyl-CoA <=> CoA + Acetoacetyl-CoA (R00238, EC 2.3.1.16, 2.3.1.9). Catalysed by acetyl-CoA C-acetyltransferase: KKI46_06200; acetyl-CoA acyltransferase: KKI46_12890.
  3-Sulfocatechol => 2-Hydroxymuconate. 3-Sulfocatechol + Oxygen + H2O <=> 2-Hydroxymuconate + Sulfite (R07795, EC 1.13.11.2). Catalysed by catechol 2,3-dioxygenase: KKI46_01710.
